EGLN1
Organism: Homo sapiens

Predicted complexes listed under this subunit:
- EEF1AKMT1, EGLN1 [hu.MAP3]